MapMan bin: Nutrient uptake > metal homeostasis > copper > uptake transport > copper chaperone (CCH)
Species: Triticum dicoccoides
Database: MapMan bin assignment (PLAZA 5.0)
Identifier: 25.4.3.2.2
Parent bin: Nutrient uptake > metal homeostasis > copper > uptake transport

Genes assigned to this bin (4):
LOC119337101, LOC119338114, TRIDC7AG047050, LOC119330196
